TRNA-queuosine biosynthesis in Chitinophaga terrae (ex Kim and Jung 2007)

Class: tRNA modification. Proteins placed by automatic annotation (unreviewed entries).

Member: tRNA-guanosine(34) preQ1 transglycosylase (EC 2.4.2.29). Genes: tgt (SAMN05660909_03064, A0A1H4DD92)
  7-aminomethyl-7-carbaguanine + guanosine(34) in tRNA = 7-aminomethyl-7-carbaguanosine(34) in tRNA + guanine [RHEA:24104]
Member: S-adenosylmethionine:tRNA ribosyltransferase-isomerase (EC 2.4.99.17). Genes: queA (SAMN05660909_04468, A0A1H4FJH9)
  7-aminomethyl-7-carbaguanosine(34) in tRNA + S-adenosyl-L-methionine = epoxyqueuosine(34) in tRNA + adenine + L-methionine + 2 H(+) [RHEA:32155]
Member: epoxyqueuosine reductase (EC 1.17.99.6). Genes: queG (SAMN05660909_01022, A0A1H3YXE4)
  epoxyqueuosine(34) in tRNA + AH2 = queuosine(34) in tRNA + A + H2O [RHEA:32159]
